# losartan pharmacodynamics pathway

Organism: Chlorocebus sabaeus
Source: Rat Genome Database Pathway Ontology annotations
Evidence codes: ISO sequence orthology

The pathway of losartan-target interaction and of the biochemical or physiological responses to drug. Losartan is an angiotensin II receptor type 1 antagonist used in the treatment of hypertension and heart failure. Genetic variations can cause differences in the response of the organism to the drug.

Genes annotated directly (3):
- AGT (angiotensinogen): ISO from SMPDB
- AGTR1 (angiotensin II receptor type 1): ISO from SMPDB; ISO PMID:23487168
- REN (renin): ISO from SMPDB

Identifier: PW:0001464
Parent terms: is a losartan drug pathway
